Nucleotide Salvage Pathway in Paracoccus seriniphilus DSM 14827
Subsystem of EMBL GEMs Paracoccus seriniphilus DSM 14827, a genome-scale metabolic model of Paracoccus seriniphilus DSM 14827. It holds 99 reactions and 51 genes.
The model file names no subsystems; reactions are grouped by the subsystem or pathway that their identifiers have in BiGG, VMH, KEGG or MetaCyc, so a group may be only a fragment of its pathway.

- 2',3'-Cyclic UMP + H2O => 3'-UMP + H+ in the periplasm. 2',3'-cyclic-nucleotide phosphodiesterase (UMP) (periplasm) (EC 3.1.4.16), encoded by WP_089345787.1.
- 3'-UMP + H2O => Phosphate + Uridine in the periplasm. 3'-nucleotidase (UMP) (periplasm) (EC 3.1.3.6), encoded by WP_089345787.1.
- 2',3'-Cyclic CMP + H2O => 3'-cmp + H+ in the periplasm. 2',3'-cyclic-nucleotide phosphodiesterase (CMP) (periplasm) (EC 3.1.4.16), encoded by WP_089345787.1.
- 3'-cmp + H2O => Cytidine + Phosphate in the periplasm. 3'-nucleotidase (CMP) (periplasm) (EC 3.1.3.6), encoded by WP_089345787.1.
- 2',3'-Cyclic AMP + H2O => 3'-AMP + H+ in the periplasm. 2',3'-cyclic-nucleotide phosphodiesterase (AMP) (periplasm) (EC 3.1.4.16), encoded by WP_089345787.1.
- 3'-AMP + H2O => Adenosine + Phosphate in the periplasm. 3'-nucleotidase (AMP) (periplasm) (EC 3.1.3.6), encoded by WP_089345787.1.
- 2',3'-Cyclic GMP + H2O => 3'-GMP + H+ in the periplasm. 2',3'-cyclic-nucleotide phosphodiesterase (GMP) (periplasm) (EC 3.1.4.16), encoded by WP_089345787.1.
- 3'-GMP + H2O => Guanosine + Phosphate in the periplasm. 3'-nucleotidase (GMP) (periplasm) (EC 3.1.3.6), encoded by WP_089345787.1.
- AMP + ATP <=> 2 ADP in the cytosol. Adenylate kinase (EC 2.7.4.3), encoded by WP_089344976.1.
- AMP + GTP <=> ADP + GDP in the cytosol. Adentylate kinase (GTP) (EC 2.7.4.4), encoded by WP_089344976.1.
- ATP => CAMP + Diphosphate in the cytosol. Adenylate cyclase (EC 4.6.1.1), encoded by WP_089345520.1.
- CAMP + H2O => AMP + H+ in the cytosol. 3',5'-cyclic-nucleotide phosphodiesterase (EC 3.1.4.53), encoded by WP_089344993.1.
- AMP + H2O => Adenine + Alpha-D-Ribose 5-phosphate in the cytosol. AMP nucleosidase (EC 3.2.2.4), encoded by WP_089344905.1.
- Adenine + H+ + H2O => Hypoxanthine + Ammonium in the cytosol. Adenine deaminase (EC 3.5.4.2), encoded by WP_089344758.1.
- H2O + Hypoxanthine + NAD+ => H+ + NADH + Xanthine in the cytosol. Hypoxanthine dehydrogenase (EC 1.17.1.4), encoded by WP_089345247.1 or WP_089345821.1 or (WP_089344532.1 and WP_089344533.1).
- Phosphate + Xanthosine <=> Alpha-D-Ribose 1-phosphate + Xanthine in the cytosol. Purine-nucleoside phosphorylase (Xanthosine) (EC 2.4.2.1), encoded by WP_089343669.1.
- Adenosine + Phosphate <=> Adenine + Alpha-D-Ribose 1-phosphate in the cytosol. Purine-nucleoside phosphorylase (Adenosine) (EC 2.4.2.1), encoded by WP_089343669.1.
- Adenine + 5-Phospho-alpha-D-ribose 1-diphosphate => AMP + Diphosphate in the cytosol. Adenine phosphoribosyltransferase (EC 2.4.2.8), encoded by WP_089345003.1.
- Deoxyadenosine + Phosphate <=> 2-Deoxy-D-ribose 1-phosphate + Adenine in the cytosol. Purine-nucleoside phosphorylase (Deoxyadenosine) (EC 2.4.2.1), encoded by WP_089343669.1.
- Deoxyuridine + Phosphate <=> 2-Deoxy-D-ribose 1-phosphate + Uracil in the cytosol. Deoxyuridine phosphorylase (EC 2.4.2.4), encoded by WP_089343669.1 or WP_089344697.1.
- Deoxyguanosine + Phosphate <=> 2-Deoxy-D-ribose 1-phosphate + Guanine in the cytosol. Purine-nucleoside phosphorylase (Deoxyguanosine) (EC 2.4.2.4), encoded by WP_089343669.1.
- Deoxyinosine + Phosphate <=> 2-Deoxy-D-ribose 1-phosphate + Hypoxanthine in the cytosol. Purine-nucleoside phosphorylase (Deoxyinosine) (EC 2.4.2.4), encoded by WP_089343669.1.
- Phosphate + Thymidine <=> 2-Deoxy-D-ribose 1-phosphate + Thymine in the cytosol. Thymidine phosphorylase (EC 2.4.2.4), encoded by WP_089344697.1.
- Hypoxanthine + 5-Phospho-alpha-D-ribose 1-diphosphate => IMP + Diphosphate in the cytosol. Hypoxanthine phosphoribosyltransferase (Hypoxanthine) (EC 2.4.2.8), encoded by WP_089343020.1.
- Inosine + Phosphate <=> Hypoxanthine + Alpha-D-Ribose 1-phosphate in the cytosol. Purine-nucleoside phosphorylase (Inosine) (EC 2.4.2.15), encoded by WP_089343669.1.
- Guanosine + Phosphate <=> Guanine + Alpha-D-Ribose 1-phosphate in the cytosol. Purine-nucleoside phosphorylase (Guanosine) (EC 2.4.2.15), encoded by WP_089343669.1.
- Guanine + H+ + H2O => Ammonium + Xanthine in the cytosol. Guanine deaminase (EC 3.5.4.3), encoded by WP_089344535.1.
- H2O + NAD+ + Xanthine => H+ + NADH + Urate in the cytosol. Xanthine dehydrogenase (EC 1.17.1.4), encoded by WP_089345247.1 or WP_089345821.1 or (WP_089344532.1 and WP_089344533.1).
- 5-Phospho-alpha-D-ribose 1-diphosphate + Xanthine => Diphosphate + Xanthosine 5'-phosphate in the cytosol. Xanthine phosphoribosyltransferase (EC 2.4.2.8), encoded by WP_089343020.1.
- H2O + Xanthosine 5'-phosphate => Phosphate + Xanthosine in the cytosol. 5'-nucleotidase (XMP) (EC 3.1.3.5), encoded by WP_089345787.1.
- H2O + Xanthosine => D-Ribose + Xanthine in the cytosol. Xanthosine hydrolase (EC 3.2.2.1), encoded by WP_089343497.1.
- Guanine + 5-Phospho-alpha-D-ribose 1-diphosphate => GMP + Diphosphate in the cytosol. Guanine phosphoribosyltransferase (EC 2.4.2.8), encoded by WP_089343020.1.
- ATP + GMP <=> ADP + GDP in the cytosol. Guanylate kinase (GMP:ATP) (EC 2.7.4.8), encoded by WP_089342928.1.
- GMP + H2O => Guanosine + Phosphate in the cytosol. 5'-nucleotidase (GMP) (EC 3.1.3.5), encoded by WP_089345787.1.
- 5-Phospho-alpha-D-ribose 1-diphosphate + Uracil => Diphosphate + UMP in the cytosol. Uracil phosphoribosyltransferase (EC 2.4.2.9), encoded by WP_089344700.1.
- H2O + UMP => Phosphate + Uridine in the cytosol. 5'-nucleotidase (UMP) (EC 3.1.3.5), encoded by WP_089342640.1 or WP_089345787.1.
- ATP + UMP <=> ADP + UDP in the cytosol. UMP kinase (EC 2.7.4.4), encoded by WP_089343488.1 or WP_089344723.1.
- ATP + H+ + H2O => ITP + Ammonium in the cytosol. ATP amine hydrolysis (spontaneous) (EC 3.5.4.18), spontaneous (no gene).
- AMP + ITP <=> ADP + IDP in the cytosol. Adentylate kinase (ITP), encoded by WP_089344976.1.
- H2O + ITP => H+ + IDP + Phosphate in the cytosol. Nucleoside-triphosphatase (ITP) (EC 3.6.1.5), encoded by WP_089344038.1.
- H2O + ITP => H+ + IMP + Diphosphate in the cytosol. Nucleoside triphosphate pyrophosphorylase (itp) (EC 3.6.1.8), encoded by WP_089344827.1.
- Cytosine + H+ + H2O => Ammonium + Uracil in the cytosol. Cytosine deaminase (EC 3.5.4.1), encoded by WP_089343113.1.
- ATP + CMP <=> ADP + CDP in the cytosol. Cytidylate kinase (CMP) (EC 2.7.4.25), encoded by WP_089344723.1.
- ATP + CDP <=> ADP + CTP in the cytosol. Nucleoside-diphosphate kinase (ATP:CDP) (EC 2.7.4.6), encoded by WP_089342677.1 or WP_089344976.1.
- CTP + H2O => CDP + H+ + Phosphate in the cytosol. Nucleoside-triphosphatase (CTP) (EC 3.6.1.5), encoded by WP_089344038.1.
- CDP + Reduced thioredoxin => DCDP + H2O + Oxidized thioredoxin in the cytosol. Ribonucleoside-diphosphate reductase (CDP) (EC 1.17.4.1), encoded by WP_089342416.1 or WP_089344773.1 or WP_089345288.1 or (WP_089345019.1 and WP_089345020.1).
- ATP + DCMP <=> ADP + DCDP in the cytosol. Cytidylate kinase (dCMP) (EC 2.7.4.25), encoded by WP_089344723.1.
- ATP + DCDP <=> ADP + DCTP in the cytosol. Nucleoside-diphosphate kinase (ATP:dCDP) (EC 2.7.4.6), encoded by WP_089342677.1 or WP_089344976.1.
- DCTP + H2O => DCMP + H+ + Diphosphate in the cytosol. Nucleoside triphosphate pyrophosphorylase (dctp) (EC 3.6.1.65), encoded by WP_089343647.1 or WP_089343712.1 or WP_089344438.1.
- DCMP + H2O => Deoxycytidine + Phosphate in the cytosol. 5'-nucleotidase (dCMP) (EC 3.1.3.89), encoded by WP_089345787.1.
- Deoxycytidine + H+ + H2O => Deoxyuridine + Ammonium in the cytosol. Deoxycytidine deaminase (EC 3.5.4.5), encoded by WP_089344696.1.
- ATP + Deoxyuridine => ADP + DUMP + H+ in the cytosol. Deoxyuridine kinase (ATP:Deoxyuridine) (EC 2.7.1.21), encoded by WP_089345442.1.
- DUMP + H2O => Deoxyuridine + Phosphate in the cytosol. 5'-nucleotidase (dUMP) (EC 3.1.3.89), encoded by WP_089345787.1.
- DUMP + 5,10-Methylenetetrahydrofolate => 7,8-Dihydrofolate + DTMP in the cytosol. Thymidylate synthase (EC 2.1.1.45), encoded by WP_089343827.1 or WP_089346155.1.
- ATP + DTMP <=> ADP + DTDP in the cytosol. DTMP kinase (EC 2.7.4.9), encoded by WP_089345444.1.
- ATP + DTDP <=> ADP + DTTP in the cytosol. Nucleoside-diphosphate kinase (ATP:dTDP) (EC 2.7.4.6), encoded by WP_089342677.1 or WP_089344976.1.
- DTTP + H2O => DTMP + H+ + Diphosphate in the cytosol. Nucleoside triphosphate pyrophosphorylase (dttp) (EC 3.6.1.19), encoded by WP_089344438.1.
- DTMP + H2O => Phosphate + Thymidine in the cytosol. 5'-nucleotidase (dTMP) (EC 3.1.3.89), encoded by WP_089345787.1.
- ATP + Thymidine => ADP + DTMP + H+ in the cytosol. Thymidine kinase (ATP:thymidine) (EC 2.7.1.21), encoded by WP_089345442.1.
- ATP + DUMP <=> ADP + DUDP in the cytosol. Uridylate kinase (dUMP) (EC 2.7.4.9), encoded by WP_089343488.1 or WP_089344723.1.
- ATP + DUDP <=> ADP + DUTP in the cytosol. Nucleoside-diphosphate kinase (ATP:dUDP) (EC 2.7.4.6), encoded by WP_089342677.1 or WP_089344976.1.
- DUTP + H2O => DUMP + H+ + Diphosphate in the cytosol. DUTP diphosphatase (EC 3.6.1.23), encoded by WP_089343081.1.
- CDP + Glutaredoxin (reduced) => DCDP + Glutaredoxin (oxidized) + H2O in the cytosol. Ribonucleoside-diphosphate reductase (CDP) (glutaredoxin), encoded by WP_089343704.1 and WP_089345019.1 and WP_089345020.1.
- CTP + H2O => CMP + H+ + Diphosphate in the cytosol. Nucleoside triphosphate pyrophosphorylase (ctp) (EC 3.6.1.8), encoded by WP_089343647.1 or WP_089343712.1 or WP_089344438.1.
- 2 GTP => 2 Diphosphate + Cyclic diguanosine monophosphate in the cytosol. Diguanylate cyclase, encoded by WP_089343097.1 or WP_089343266.1 or WP_089343399.1 or WP_089343402.1 or WP_089343726.1 or WP_089344993.1 or WP_089345088.1.
- GTP + H+ + H2O => Ammonium + XTP in the cytosol. GTP amine hydrolysis (spontaneous), spontaneous (no gene).
- H2O + XTP => H+ + Diphosphate + Xanthosine 5'-phosphate in the cytosol. Nucleoside triphosphate pyrophosphorylase (xtp) (EC 3.6.1.66), encoded by WP_089344827.1.
- H2O + 5-Phosphoguanylyl(3->5)guanosine => 2 GMP + H+ in the cytosol. Linear diguanylate phosphodiesterase, no gene assigned.
- ATP + GDP <=> ADP + GTP in the cytosol. Nucleoside-diphosphate kinase (ATP:GDP) (EC 2.7.4.6), encoded by WP_089342677.1 or WP_089344976.1.
- ATP + UDP <=> ADP + UTP in the cytosol. Nucleoside-diphosphate kinase (ATP:UDP) (EC 2.7.4.6), encoded by WP_089342677.1 or WP_089344976.1.
- H2O + UTP => H+ + Diphosphate + UMP in the cytosol. Nucleoside triphosphate pyrophosphorylase (utp) (EC 3.6.1.8), encoded by WP_089344438.1.
- ATP + H+ + Nicotinate D-ribonucleotide <=> Deamino-NAD+ + Diphosphate in the cytosol. Nicotinate-nucleotide adenylyltransferase (EC 2.7.7.18), encoded by WP_089343403.1.
- CMP + H2O => Cytidine + Phosphate in the cytosol. 5'-nucleotidase (CMP) (EC 3.1.3.91), encoded by WP_089342640.1 or WP_089345787.1.
- Cytidine + H+ + H2O => Ammonium + Uridine in the cytosol. Cytidine deaminase (EC 3.5.4.5), encoded by WP_089344696.1.
- AMP + H2O => Adenosine + Phosphate in the cytosol. 5'-nucleotidase (AMP) (EC 3.1.3.5), encoded by WP_089345787.1.
- Adenosine + H+ + H2O => Inosine + Ammonium in the cytosol. Adenosine deaminase (EC 3.5.4.4), encoded by WP_089344699.1.
- H2O + Inosine => Hypoxanthine + D-Ribose in the cytosol. Inosine hydrolase (EC 3.2.2.8), encoded by WP_089343497.1.
- Adenosine + ATP => ADP + AMP + H+ in the cytosol. Adenosine kinase (EC 2.7.1.74), encoded by WP_089344976.1.
- GTP + H2O => GDP + H+ + Phosphate in the cytosol. Nucleoside-triphosphatase (GTP) (EC 3.6.5.6), encoded by WP_089344038.1.
- GTP + H2O => GMP + H+ + Diphosphate in the cytosol. Nucleoside triphosphate pyrophosphorylase (gtp) (EC 3.6.1.8), encoded by WP_089343712.1 or WP_089344438.1.
- ATP + H2O => AMP + H+ + Diphosphate in the cytosol. Nucleoside triphosphate pyrophosphorylase (atp) (EC 3.6.1.8), encoded by WP_089344438.1.
- GTP + H2O => Guanosine + Inorganic triphosphate in the cytosol. Nucleoside triphosphate tripolyhydrolase, encoded by WP_089344744.1.
- H+ + Phosphoenolpyruvate + UDP => Pyruvate + UTP in the cytosol. Pyruvate kinase(2) (EC 2.7.1.40), no gene assigned.
- ADP + Reduced thioredoxin => DADP + H2O + Oxidized thioredoxin in the cytosol. Ribonucleoside-diphosphate reductase (ADP) (EC 1.17.4.1), encoded by WP_089342416.1 or WP_089344773.1 or WP_089345288.1.
- ATP + DAMP <=> ADP + DADP in the cytosol. Deoxyadenylate kinase (EC 2.7.4.3), encoded by WP_089343698.1 or WP_089344976.1.
- ATP + DADP <=> ADP + DATP in the cytosol. Nucleoside-diphosphate kinase (ATP:dADP) (EC 2.7.4.6), encoded by WP_089342677.1 or WP_089344976.1.
- DATP + H2O => DAMP + H+ + Diphosphate in the cytosol. Nucleoside triphosphate pyrophosphorylase (datp) (EC 3.6.1.19), encoded by WP_089344438.1.
- DAMP + H2O => Deoxyadenosine + Phosphate in the cytosol. 5'-nucleotidase (dAMP) (EC 3.1.3.89), encoded by WP_089345787.1.
- Deoxyadenosine + H+ + H2O => Deoxyinosine + Ammonium in the cytosol. Deoxyadenosine deaminase (EC 3.5.4.4), encoded by WP_089344699.1.
- ADP + Glutaredoxin (reduced) => DADP + Glutaredoxin (oxidized) + H2O in the cytosol. Ribonucleoside-diphosphate reductase (ADP) (glutaredoxin), encoded by WP_089343704.1 and WP_089345019.1 and WP_089345020.1.
- GDP + Reduced thioredoxin => DGDP + H2O + Oxidized thioredoxin in the cytosol. Ribonucleoside-diphosphate reductase (GDP) (EC 1.17.4.1), encoded by WP_089342416.1 or WP_089344773.1 or WP_089345288.1 or (WP_089345019.1 and WP_089345020.1).
- ATP + DGMP <=> ADP + DGDP in the cytosol. Deoxyguanylate kinase (dGMP:ATP) (EC 2.7.4.8), encoded by WP_089342928.1.
- ATP + DGDP <=> ADP + DGTP in the cytosol. Nucleoside-diphosphate kinase (ATP:dGDP) (EC 2.7.4.6), encoded by WP_089342677.1 or WP_089344976.1.
- DGTP + H2O => DGMP + H+ + Diphosphate in the cytosol. Nucleoside triphosphate pyrophosphorylase (dgtp) (EC 3.6.1.19), encoded by WP_089343712.1 or WP_089344438.1.
- DGMP + H2O => Deoxyguanosine + Phosphate in the cytosol. 5'-nucleotidase (dGMP) (EC 3.1.3.89), encoded by WP_089345787.1.
- DGTP + H2O => Deoxyguanosine + Inorganic triphosphate in the cytosol. Nucleoside triphosphate tripolyhydrolase (EC 3.1.5.1), encoded by WP_089342786.1 or WP_089344744.1.
- GDP + Glutaredoxin (reduced) => DGDP + Glutaredoxin (oxidized) + H2O in the cytosol. Ribonucleoside-diphosphate reductase (GDP) (glutaredoxin), encoded by WP_089343704.1 and WP_089345019.1 and WP_089345020.1.
- Reduced thioredoxin + UDP => DUDP + H2O + Oxidized thioredoxin in the cytosol. Ribonucleoside-diphosphate reductase (UDP) (EC 1.17.4.1), encoded by WP_089342416.1 or WP_089344773.1 or WP_089345288.1.
- Glutaredoxin (reduced) + UDP => DUDP + Glutaredoxin (oxidized) + H2O in the cytosol. Ribonucleoside-diphosphate reductase (UDP) (glutaredoxin), encoded by WP_089343704.1 and WP_089345019.1 and WP_089345020.1.